A KEGG organism pathway
Organism: Mycolicibacterium fallax (Prokaryotes > Bacteria > Actinomycetota > Mycolicibacterium)
The steps and any description are KEGG's general ones. This genome's genes are matched to them by orthology.

[Reactions]
  UDP-glucose <=> UDP-glucuronate. UDP-glucose + H2O + 2 NAD+ <=> UDP-glucuronate + 2 NADH + 2 H+ (R00286, EC 1.1.1.22). Catalysed by UDPglucose 6-dehydrogenase: MFAL_23890.
  D-Glucose 1-phosphate => UDP-glucose. UTP + D-Glucose 1-phosphate <=> Diphosphate + UDP-glucose (R00289, EC 2.7.7.9). Catalysed by UTP--glucose-1-phosphate uridylyltransferase: galU (MFAL_36890).
  D-Ribulose 5-phosphate <=> D-Xylulose 5-phosphate (R01529, EC 5.1.3.1). Catalysed by ribulose-phosphate 3-epimerase: rpe (MFAL_06010).
  D-Ribulose 1-phosphate <=> Glycerone phosphate + Glycolaldehyde (R12696, EC 4.1.2.17). Catalysed by L-fuculose-phosphate aldolase: MFAL_22200.

The pathway described above: Pentose and glucuronate interconversions - Mycolicibacterium fallax
KEGG pathway mfx00040
Class: Metabolism > Carbohydrate metabolism
